Fatty acid biosynthesis in Lasallia pustulata

Class: Lipid metabolism. Proteins placed by automatic annotation (unreviewed entries).

Member: very-long-chain (3R)-3-hydroxyacyl-CoA dehydratase (EC 4.2.1.134). Genes: A0A1W5D5G1
  a very-long-chain (3R)-3-hydroxyacyl-CoA = a very-long-chain (2E)-enoyl-CoA + H2O [RHEA:45812]
